# Clade-specific metabolism > Brassicaceae > glucosinolate biosynthesis > secondary modifications

Organism: Oryza sativa Kitaake
Source: MapMan bin assignment (PLAZA 5.0)

Clade-specific metabolism > Brassicaceae > glucosinolate biosynthesis > secondary modifications > benzoyl-CoA ligase (BZO1) (2):
- OsKitaake09g194000
- OsKitaake03g025600

Identifier: 30.1.1.10
Parent bin: Clade-specific metabolism > Brassicaceae > glucosinolate biosynthesis
Child terms with annotated genes: Clade-specific metabolism > Brassicaceae > glucosinolate biosynthesis > secondary modifications > benzoyl-CoA ligase (BZO1) (2)
